Organism: Variibacter gotjawalensis. Proteins placed by automatic annotation (unreviewed entries).

Sub-pathway: CMP-3-deoxy-D-manno-octulosonate from 3-deoxy-D-manno-octulosonate and CTP
Step 1 of 1: 3-deoxy-manno-octulosonate cytidylyltransferase (EC 2.7.7.38). Genes: kdsB (GJW-30_1_00693, A0A0S3PQM0)
  3-deoxy-alpha-D-manno-oct-2-ulosonate + CTP = CMP-3-deoxy-beta-D-manno-octulosonate + diphosphate [RHEA:23448]

Pathway: CMP-3-deoxy-D-manno-octulosonate biosynthesis (nucleotide-sugar biosynthesis) in Variibacter gotjawalensis.
